Organism: Oropetium thomaeum
Source: MapMan bin assignment (PLAZA 5.0)

Genes assigned to this bin (1):
- Ot_Chr2_g27341

MapMan bin: RNA processing > ribonuclease activities > RNA-dependent RNase P complex > component RPP30/POP2
Identifier: 16.6.3.2
Parent bin: RNA processing > ribonuclease activities > RNA-dependent RNase P complex
